Transport, extracellular in Actinomyces odontolyticus ATCC 17982
Subsystem of AGORA2 Actinomyces odontolyticus ATCC 17982, a genome-scale metabolic model of Actinomyces odontolyticus ATCC 17982, version 2.01. It holds 102 reactions and 60 genes.

1. acetate transporter (ACtr)
   Acetate [extracellular space] ⇌ Acetate [cytosol]

2. L-alanyl-L-aspartate transport via ABC system (ALAASPabc)
   L-alanyl-L-aspartate [extracellular space] + ATP [cytosol] + H2O [cytosol] → ADP [cytosol] + L-alanyl-L-aspartate [cytosol] + H+ [cytosol] + phosphate [cytosol]
   Genes: 411466.7.peg.1687 or (411466.7.peg.64 and 411466.7.peg.66 and 411466.7.peg.67) or 411466.7.peg.814

3. L-alanyl-L-glutamine transport via ABC system (ALAGLNabc)
   L-alanyl-L-glutamine [extracellular space] + ATP [cytosol] + H2O [cytosol] → ADP [cytosol] + L-alanyl-L-glutamine [cytosol] + H+ [cytosol] + phosphate [cytosol]
   Genes: 411466.7.peg.1687 or (411466.7.peg.64 and 411466.7.peg.66 and 411466.7.peg.67) or 411466.7.peg.814

4. L-alanyl-L-glutamate transport via ABC system (ALAGLUabc)
   L-alanyl-L-glutamate [extracellular space] + ATP [cytosol] + H2O [cytosol] → ADP [cytosol] + L-alanyl-L-glutamate [cytosol] + H+ [cytosol] + phosphate [cytosol]
   Genes: 411466.7.peg.1687 or (411466.7.peg.64 and 411466.7.peg.66 and 411466.7.peg.67) or 411466.7.peg.814

5. L-alanylglycine transport via ABC system (ALAGLYabc)
   L-alanylglycine [extracellular space] + ATP [cytosol] + H2O [cytosol] → ADP [cytosol] + L-alanylglycine [cytosol] + H+ [cytosol] + phosphate [cytosol]
   Genes: 411466.7.peg.1687 or (411466.7.peg.64 and 411466.7.peg.66 and 411466.7.peg.67) or 411466.7.peg.814

6. L-alanyl-L-histidine transport via ABC system (ALAHISabc)
   L-alanyl-L-histidine [extracellular space] + ATP [cytosol] + H2O [cytosol] → ADP [cytosol] + L-alanyl-L-histidine [cytosol] + H+ [cytosol] + phosphate [cytosol]
   Genes: 411466.7.peg.1687 or (411466.7.peg.64 and 411466.7.peg.66 and 411466.7.peg.67) or 411466.7.peg.814

7. L-alanyl-L-leucine transport via ABC system (ALALEUabc)
   L-alanyl-L-leucine [extracellular space] + ATP [cytosol] + H2O [cytosol] → ADP [cytosol] + L-alanyl-L-leucine [cytosol] + H+ [cytosol] + phosphate [cytosol]
   Genes: 411466.7.peg.1687 or (411466.7.peg.64 and 411466.7.peg.66 and 411466.7.peg.67) or 411466.7.peg.814

8. Transport of Alanine via Pat4 (ALAPAT4te)
   L-alanine [extracellular space] ⇌ L-alanine [cytosol]
   Genes: 411466.7.584.peg

9. L-alanyl-L-threonine transport via ABC system (ALATHRabc)
   L-alanyl-L-threonine [extracellular space] + ATP [cytosol] + H2O [cytosol] → ADP [cytosol] + L-alanyl-L-threonine [cytosol] + H+ [cytosol] + phosphate [cytosol]
   Genes: 411466.7.peg.1687 or (411466.7.peg.64 and 411466.7.peg.66 and 411466.7.peg.67) or 411466.7.peg.814

10. Alanine-Sodium Symporter (ALAt4)
   L-alanine [extracellular space] + Sodium [extracellular space] → L-alanine [cytosol] + Sodium [cytosol]
   Genes: 411466.7.peg.1 or 411466.7.peg.1095 or 411466.7.peg.1726

11. Allatoin transport in via proton symport (ALLTNt2r)
   Allantoin [extracellular space] + H+ [extracellular space] ⇌ Allantoin [cytosol] + H+ [cytosol]
   Genes: 411466.7.peg.1724

12. arbutin transport via PEP:Pyr PTS (ARBTpts)
   Arbutin [extracellular space] + Phosphoenolpyruvate [cytosol] → Arbutin 6-phosphate [cytosol] + Pyruvate [cytosol]
   Genes: 411466.7.peg.1764 and 411466.7.peg.2008

13. L-arginine transport via ABC system (ARGabc), EC 3.6.3.21
   L-arginine [extracellular space] + ATP [cytosol] + H2O [cytosol] → ADP [cytosol] + L-arginine [cytosol] + H+ [cytosol] + phosphate [cytosol]

14. L-asparagine reversible transport via proton symport (ASNt2r)
   L-asparagine [extracellular space] + H+ [extracellular space] ⇌ L-asparagine [cytosol] + H+ [cytosol]

15. calcium transport via ABC system (CA2abc), EC 3.6.3, 3.6.3.8
   ATP [cytosol] + calcium(2+) [extracellular space] + H2O [cytosol] → ADP [cytosol] + calcium(2+) [cytosol] + H+ [cytosol] + phosphate [cytosol]

16. Cob(1)alamin transport via ABC system (CBL1abc), EC 3.6.3.33
   ATP [cytosol] + Cob(I)alamin [extracellular space] + H2O [cytosol] → ADP [cytosol] + Cob(I)alamin [cytosol] + H+ [cytosol] + phosphate [cytosol]
   Genes: 411466.7.peg.691

17. Cob(II)alamin transport via ABC system (CBL2abc)
   ATP [cytosol] + Cob(II)alamin [extracellular space] + H2O [cytosol] → ADP [cytosol] + Cob(II)alamin [cytosol] + H+ [cytosol] + phosphate [cytosol]
   Genes: 411466.7.peg.691

18. L-cysteinylglycine transport via ABC system (CGLYabc)
   ATP [cytosol] + L-cysteinylglycine [extracellular space] + H2O [cytosol] → ADP [cytosol] + L-cysteinylglycine [cytosol] + H+ [cytosol] + phosphate [cytosol]
   Genes: 411466.7.peg.1687 or (411466.7.peg.64 and 411466.7.peg.66 and 411466.7.peg.67) or 411466.7.peg.814

19. CO2 Transporter via Diffusion (CO2t)
   CO2 [extracellular space] ⇌ CO2 [cytosol]

20. cytosine transport in via proton symport (CSNt2)
   cytosine [extracellular space] + H+ [extracellular space] → cytosine [cytosol] + H+ [cytosol]
   Genes: 411466.7.peg.1724

21. Cytidine Transport in via Proton Symport, Reversible (CYTDt2r)
   Cytidine [extracellular space] + H+ [extracellular space] ⇌ Cytidine [cytosol] + H+ [cytosol]

22. Cobalt transport via ABC system (Coabc)
   ATP [cytosol] + Co2+ [extracellular space] + H2O [cytosol] → ADP [cytosol] + Co2+ [cytosol] + H+ [cytosol] + phosphate [cytosol]

23. Copper transport via ABC system (Cuabc), EC 3.6.3.4
   ATP [cytosol] + Cu2+ [extracellular space] + H2O [cytosol] → ADP [cytosol] + Cu2+ [cytosol] + H+ [cytosol] + phosphate [cytosol]

24. D-Alanine Transport via Proton Symport (DALAt2r)
   D-alanine [extracellular space] + H+ [extracellular space] ⇌ D-alanine [cytosol] + H+ [cytosol]
   Genes: 411466.7.peg.584 or 411466.7.peg.584

25. Dextrin uptake via ABC transporter (DEXTRINabc)
   ATP [cytosol] + Dextrin [extracellular space] + H2O [cytosol] → ADP [cytosol] + Dextrin [cytosol] + H+ [cytosol] + phosphate [cytosol]

26. Gemcitabine (2,2-difluorodeoxycytidine) Purine nucleoside ABC transporter (DFDCYTDabc)
   ATP [cytosol] + Gemcitabine [extracellular space] + H2O [cytosol] → ADP [cytosol] + Gemcitabine [cytosol] + H+ [cytosol] + phosphate [cytosol]

27. 2,2-Difluorodeoxyuridine export (DFDURIte)
   2,2-Difluorodeoxyuridine [cytosol] → 2,2-Difluorodeoxyuridine [extracellular space]

28. Deoxyribose transport via ABC system (DRIBabc)
   ATP [cytosol] + 2-deoxy-D-ribose [extracellular space] + H2O [cytosol] → ADP [cytosol] + 2-deoxy-D-ribose [cytosol] + H+ [cytosol] + phosphate [cytosol]
   Genes: (411466.7.peg.1079 and 411466.7.peg.1080) or 411466.7.peg.237 or (411466.7.peg.613 and 411466.7.peg.618 and 411466.7.peg.619 and 411466.7.peg.620)

29. d_Serine transport via proton symport (DSERt2r)
   H+ [extracellular space] + D-serine [extracellular space] ⇌ H+ [cytosol] + D-serine [cytosol]
   Genes: 411466.7.peg.584

30. D-Lactate Transport via Proton Symport (D_LACt2)
   H+ [extracellular space] + D-lactate [extracellular space] ⇌ H+ [cytosol] + D-lactate [cytosol]

31. iron (II) transport via ABC system (FE2abc)
   ATP [cytosol] + Fe2+ [extracellular space] + H2O [cytosol] → ADP [cytosol] + Fe2+ [cytosol] + H+ [cytosol] + phosphate [cytosol]

32. iron (III) transport via ABC system (FE3abc), EC 3.6.3.30
   ATP [cytosol] + Fe3+ [extracellular space] + H2O [cytosol] → ADP [cytosol] + Fe3+ [cytosol] + H+ [cytosol] + phosphate [cytosol]

33. iron (III) dicitrate transport via ABC system (FEDCabc)
   ATP [cytosol] + 2 Citrate [extracellular space] + Fe3+ [extracellular space] + H2O [cytosol] → ADP [cytosol] + 2 Citrate [cytosol] + Fe3+ [cytosol] + H+ [cytosol] + phosphate [cytosol]
   Genes: 411466.7.peg.1254 and 411466.7.peg.1255 and 411466.7.peg.1256

34. formate transport via diffusion (FORt)
   Formate [extracellular space] ⇌ Formate [cytosol]

35. D-fructose transport in via proton symport reversible (FRUt2r)
   D-Fructose [extracellular space] + H+ [extracellular space] ⇌ D-Fructose [cytosol] + H+ [cytosol]

36. fumarate irreversible transport via symport (FUMt2)
   Fumarate [extracellular space] + H+ [extracellular space] → Fumarate [cytosol] + H+ [cytosol]

37. Galactose Transport (Uniport) (GALt1r)
   D-Galactose [extracellular space] ⇌ D-Galactose [cytosol]

38. D-glucose transport via ABC system (GLCabc), EC 3.6.3.17
   ATP [cytosol] + D-glucose [extracellular space] + H2O [cytosol] → ADP [cytosol] + D-glucose [cytosol] + H+ [cytosol] + phosphate [cytosol]

39. L-glutamate transport via proton symport, reversible (GLUt2r)
   L-glutamate [extracellular space] + H+ [extracellular space] ⇌ L-glutamate [cytosol] + H+ [cytosol]
   Genes: 411466.7.peg.213

40. Glycyl-L-asparagine transport via ABC system (GLYASNabc)
   ATP [cytosol] + Glycyl-L-asparagine [extracellular space] + H2O [cytosol] → ADP [cytosol] + Glycyl-L-asparagine [cytosol] + H+ [cytosol] + phosphate [cytosol]
   Genes: 411466.7.peg.1687 or (411466.7.peg.64 and 411466.7.peg.66 and 411466.7.peg.67) or 411466.7.peg.814

41. Glycyl-L-aspartate transport via ABC system (GLYASPabc)
   ATP [cytosol] + Glycyl-L-aspartate [extracellular space] + H2O [cytosol] → ADP [cytosol] + Glycyl-L-aspartate [cytosol] + H+ [cytosol] + phosphate [cytosol]
   Genes: 411466.7.peg.1687 or (411466.7.peg.64 and 411466.7.peg.66 and 411466.7.peg.67) or 411466.7.peg.814

42. Glycine betaine transport via ABC system (GLYBabc)
   ATP [cytosol] + glycine betaine [extracellular space] + H2O [cytosol] → ADP [cytosol] + glycine betaine [cytosol] + H+ [cytosol] + phosphate [cytosol]
   Genes: 411466.7.peg.815 and 411466.7.peg.816 and 411466.7.peg.818

43. sn-Glycerol 3-phosphate transport via ABC system (GLYC3Pabc), EC 3.6.3.20
   ATP [cytosol] + Glycerol 3-phosphate [extracellular space] + H2O [cytosol] → ADP [cytosol] + Glycerol 3-phosphate [cytosol] + H+ [cytosol] + phosphate [cytosol]
   Genes: 411466.7.peg.369

44. Gly-Cys ABC transporter (GLYCYSabc)
   ATP [cytosol] + Gly-Cys [extracellular space] + H2O [cytosol] → ADP [cytosol] + Gly-Cys [cytosol] + H+ [cytosol] + phosphate [cytosol]
   Genes: 411466.7.peg.1687 or (411466.7.peg.64 and 411466.7.peg.66 and 411466.7.peg.67) or 411466.7.peg.814

45. Glycerol Transport via Channel (GLYCt)
   Glycerol [cytosol] ⇌ Glycerol [extracellular space]
   Genes: 411466.7.peg.346

46. Glycyl-L-glutamine transport via ABC system (GLYGLNabc)
   ATP [cytosol] + Glycyl-L-glutamine [extracellular space] + H2O [cytosol] → ADP [cytosol] + Glycyl-L-glutamine [cytosol] + H+ [cytosol] + phosphate [cytosol]
   Genes: 411466.7.peg.1687 or (411466.7.peg.64 and 411466.7.peg.66 and 411466.7.peg.67) or 411466.7.peg.814

47. Glycyl-L-glutamate transport via ABC system (GLYGLUabc)
   ATP [cytosol] + Glycyl-L-glutamate [extracellular space] + H2O [cytosol] → ADP [cytosol] + Glycyl-L-glutamate [cytosol] + H+ [cytosol] + phosphate [cytosol]
   Genes: 411466.7.peg.1687 or (411466.7.peg.64 and 411466.7.peg.66 and 411466.7.peg.67) or 411466.7.peg.814

48. Transport of Glycylleucine by the Apical Pept1 Amino Acid Transporters (GLYLEUPEPT1tc)
   Glycylleucine [extracellular space] + H+ [extracellular space] → Glycylleucine [cytosol] + H+ [cytosol]
   Genes: 411466.7.peg.1687 or (411466.7.peg.64 and 411466.7.peg.66 and 411466.7.peg.67) or 411466.7.peg.814

49. Glycyl-L-methionine transport via ABC system (GLYMETabc)
   ATP [cytosol] + Glycyl-L-methionine [extracellular space] + H2O [cytosol] → ADP [cytosol] + Glycyl-L-methionine [cytosol] + H+ [cytosol] + phosphate [cytosol]
   Genes: 411466.7.peg.1687 or (411466.7.peg.64 and 411466.7.peg.66 and 411466.7.peg.67) or 411466.7.peg.814

50. Glycyl-L-phenylalanine transport via ABC system (GLYPHEabc)
   ATP [cytosol] + Glycylphenylalanine [extracellular space] + H2O [cytosol] → ADP [cytosol] + Glycylphenylalanine [cytosol] + H+ [cytosol] + phosphate [cytosol]
   Genes: 411466.7.peg.1687 or (411466.7.peg.64 and 411466.7.peg.66 and 411466.7.peg.67) or 411466.7.peg.814

51. Glycyl-L-proline transport via ABC system (GLYPROabc)
   ATP [cytosol] + Glycylproline [extracellular space] + H2O [cytosol] → ADP [cytosol] + Glycylproline [cytosol] + H+ [cytosol] + phosphate [cytosol]
   Genes: 411466.7.peg.1687 or (411466.7.peg.64 and 411466.7.peg.66 and 411466.7.peg.67) or 411466.7.peg.814

52. Glycyl-L-tyrosine transport via ABC system (GLYTYRabc)
   ATP [cytosol] + Glycyl-L-tyrosine [extracellular space] + H2O [cytosol] → ADP [cytosol] + Glycyl-L-tyrosine [cytosol] + H+ [cytosol] + phosphate [cytosol]
   Genes: 411466.7.peg.1687 or (411466.7.peg.64 and 411466.7.peg.66 and 411466.7.peg.67) or 411466.7.peg.814

53. Glycine Reversible Transport via Proton Symport (GLYt2r)
   Glycine [extracellular space] + H+ [extracellular space] ⇌ Glycine [cytosol] + H+ [cytosol]
   Genes: 411466.7.584_7.peg

54. H2O Transport via Diffusion (H2Ot)
   H2O [extracellular space] ⇌ H2O [cytosol]

55. L-histidine reversible transport via proton symport (HISt2r)
   H+ [extracellular space] + L-histidine [extracellular space] ⇌ H+ [cytosol] + L-histidine [cytosol]

56. Hypoxanthine Transport (HYXNt)
   Hypoxanthine [extracellular space] ⇌ Hypoxanthine [cytosol]
   Genes: 411466.7.peg.338

57. L-isoleucine reversible transport via proton symport (ILEt2r)
   H+ [extracellular space] + L-isoleucine [extracellular space] ⇌ H+ [cytosol] + L-isoleucine [cytosol]
   Genes: 411466.7.peg.1230

58. Transport of Inositol via Proton Symport (INSTt2r), EC 2.6.1.42
   H+ [extracellular space] + myo-inositol [extracellular space] ⇌ H+ [cytosol] + myo-inositol [cytosol]
   Genes: 411466.7.peg.1887

59. Lactulose transport via proton symport (LACTLt)
   H+ [extracellular space] + Lactulose [extracellular space] ⇌ H+ [cytosol] + Lactulose [cytosol]

60. L-leucine reversible transport via proton symport (LEUt2r)
   H+ [extracellular space] + L-leucine [extracellular space] ⇌ H+ [cytosol] + L-leucine [cytosol]
   Genes: 411466.7.peg.1230

61. L-Lactate Reversible Transport via Proton Symport (L_LACt2r)
   H+ [extracellular space] + L-lactate [extracellular space] ⇌ H+ [cytosol] + L-lactate [cytosol]
   Genes: 411466.7.peg.1791

62. maltohexaose transport via ABC system (MALTHXabc)
   ATP [cytosol] + H2O [cytosol] + Maltohexaose [extracellular space] → ADP [cytosol] + H+ [cytosol] + Maltohexaose [cytosol] + phosphate [cytosol]
   Genes: 411466.7.peg.1775 and 411466.7.peg.1776 and 411466.7.peg.1778

63. Maltotriose transport via ABC system (MALTTRabc), EC 3.6.3
   ATP [cytosol] + H2O [cytosol] + maltotriose [extracellular space] → ADP [cytosol] + H+ [cytosol] + maltotriose [cytosol] + phosphate [cytosol]
   Genes: 411466.7.peg.1775 and 411466.7.peg.1776 and 411466.7.peg.1778

64. maltose transport via ABC system (MALTabc), EC 3.6.3.19
   ATP [cytosol] + H2O [cytosol] + Maltose [extracellular space] → ADP [cytosol] + H+ [cytosol] + Maltose [cytosol] + phosphate [cytosol]
   Genes: 411466.7.peg.1775 and 411466.7.peg.1776 and 411466.7.peg.1778

65. L-methionyl-L-alanine transport via ABC system (METALAabc)
   ATP [cytosol] + H2O [cytosol] + L-methionyl-L-alanine [extracellular space] → ADP [cytosol] + H+ [cytosol] + L-methionyl-L-alanine [cytosol] + phosphate [cytosol]
   Genes: 411466.7.peg.1687 or (411466.7.peg.64 and 411466.7.peg.66 and 411466.7.peg.67) or 411466.7.peg.814

66. D-methionine transport via ABC system (METDabc)
   ATP [cytosol] + H2O [cytosol] + D-Methionine [extracellular space] → ADP [cytosol] + H+ [cytosol] + D-Methionine [cytosol] + phosphate [cytosol]
   Genes: 411466.7.peg.829 and 411466.7.peg.830

67. L-methionine S-oxide transport via ABC system (METSOX1abc)
   ATP [cytosol] + H2O [cytosol] + L-Methionine Sulfoxide [extracellular space] → ADP [cytosol] + H+ [cytosol] + L-Methionine Sulfoxide [cytosol] + phosphate [cytosol]
   Genes: 411466.7.peg.829 and 411466.7.peg.830

68. L-methionine R-oxide transport via ABC system (METSOX2abc)
   ATP [cytosol] + H2O [cytosol] + L-methionine-R-sulfoxide [extracellular space] → ADP [cytosol] + H+ [cytosol] + L-methionine-R-sulfoxide [cytosol] + phosphate [cytosol]
   Genes: 411466.7.peg.829 and 411466.7.peg.830

69. Menaquinone Secretion/ Uptake (Menaquinone 8) (MK8t)
   Menaquinone 8 [cytosol] ⇌ Menaquinone 8 [extracellular space]

70. manganese transport via ABC system (MNabc), EC 3.6.3.35
   ATP [cytosol] + H2O [cytosol] + Mn2+ [extracellular space] → ADP [cytosol] + H+ [cytosol] + Mn2+ [cytosol] + phosphate [cytosol]
   Genes: 411466.7.peg.629

71. manganese transport in via proton symport (MNt2)
   H+ [extracellular space] + Mn2+ [extracellular space] → H+ [cytosol] + Mn2+ [cytosol]
   Genes: 411466.7.peg.1812

72. Sodium Proton Antiporter (H:Na Is 1:1) (NAt3_1)
   H+ [extracellular space] + Sodium [cytosol] ⇌ H+ [cytosol] + Sodium [extracellular space]
   Genes: 411466.7.peg.1952 or (411466.7.peg.1952 and 411466.7.peg.599)

73. Transport of Ammonium ion (NH4tb), EC 3.2.1.18
   Ammonium [extracellular space] ⇌ Ammonium [cytosol]

74. NMN permease (NMNP)
   NMN [extracellular space] → NMN [cytosol]

75. nitrate transport in via proton symport (NO3t2)
   H+ [extracellular space] + Nitrate [extracellular space] → H+ [cytosol] + Nitrate [cytosol]
   Genes: 411466.7.peg.841

76. nitrate transport in via nitrite antiport (NO3t7)
   Nitrite [cytosol] + Nitrate [extracellular space] → Nitrite [extracellular space] + Nitrate [cytosol]
   Genes: 411466.7.841_11.peg

77. O2 Transport (Diffusion) (O2t)
   O2 [extracellular space] ⇌ O2 [cytosol]

78. Transport of Orthophosphate (PIt6b), EC 3.2.1.18
   H+ [extracellular space] + phosphate [extracellular space] ⇌ H+ [cytosol] + phosphate [cytosol]
   Genes: 411466.7.peg.442

79. Diphosphate export via proton symport (PPIt2e)
   H+ [cytosol] + Diphosphate [cytosol] → H+ [extracellular space] + Diphosphate [extracellular space]
   Genes: 411466.7.peg.442

80. L-proline transport via ABC system (PROabc)
   ATP [cytosol] + H2O [cytosol] + L-proline [extracellular space] → ADP [cytosol] + H+ [cytosol] + phosphate [cytosol] + L-proline [cytosol]
   Genes: 411466.7.peg.815 and 411466.7.peg.818

81. riboflavin transport in via proton symport reversible (RIBFLVt2r)
   H+ [extracellular space] + Riboflavin [extracellular space] ⇌ H+ [cytosol] + Riboflavin [cytosol]

82. salicin transport via PEP:Pyr PTS (SALCpts)
   Phosphoenolpyruvate [cytosol] + Salicin [extracellular space] → Pyruvate [cytosol] + Salicin 6-phosphate [cytosol]
   Genes: 411466.7.peg.1764 and 411466.7.peg.2008

83. L-serine reversible transport via proton symport (SERt2r)
   H+ [extracellular space] + L-serine [extracellular space] ⇌ H+ [cytosol] + L-serine [cytosol]
   Genes: 411466.7.peg.584

84. sulfate transport in via proton symport (SO4t2)
   H+ [extracellular space] + sulfate [extracellular space] ⇌ H+ [cytosol] + sulfate [cytosol]

85. succinate transport via proton symport (SUCCt2r)
   H+ [extracellular space] + Succinate [extracellular space] ⇌ H+ [cytosol] + Succinate [cytosol]

86. sucrose transport via PEP:Pyr PTS (SUCpts), EC 2.7.1.69
   Phosphoenolpyruvate [cytosol] + Sucrose [extracellular space] → Pyruvate [cytosol] + Sucrose 6-phosphate [cytosol]
   Genes: 411466.7.peg.2008 and 411466.7.peg.2011

87. Thiamine Transport in via Proton Antiport (THMt3)
   H+ [cytosol] + Thiamin [extracellular space] ⇌ H+ [extracellular space] + Thiamin [cytosol]
   Genes: 411466.7.peg.1724

88. uracil transport in via proton symport (URAt2)
   H+ [extracellular space] + uracil [extracellular space] → H+ [cytosol] + uracil [cytosol]
   Genes: 411466.7.peg.1724

89. L-valine reversible transport via proton symport (VALt2r)
   H+ [extracellular space] + L-valine [extracellular space] ⇌ H+ [cytosol] + L-valine [cytosol]
   Genes: 411466.7.peg.1230

90. xanthine transport in via proton symport (XANt2)
   H+ [extracellular space] + Xanthine [extracellular space] → H+ [cytosol] + Xanthine [cytosol]
   Genes: 411466.7.71.peg

91. D-xylose transport via ABC system (XYLabc)
   ATP [cytosol] + H2O [cytosol] + aldehydo-D-xylose [extracellular space] → ADP [cytosol] + H+ [cytosol] + phosphate [cytosol] + aldehydo-D-xylose [cytosol]

92. Major Facilitator (Mfs) Tcdb:2.A.18.6.3 (r1144)
   L-glutamate [extracellular space] + Sodium [extracellular space] → L-glutamate [cytosol] + Sodium [cytosol]
   Genes: 411466.7.peg.213

93. Major Facilitator(MFS) TCDB:2.A.1.14.6 (r2137)
   Chloride [extracellular space] ⇌ Chloride [cytosol]

94. cadmium transport out via antiport, reversible (CD2t6r)
   Cadmium [cytosol] + H+ [extracellular space] + potassium [extracellular space] ⇌ Cadmium [extracellular space] + H+ [cytosol] + potassium [cytosol]
   Genes: 411466.7.peg.197

95. potassium transport via uniport reversible (facilitated diffusion) (Kt1r)
   potassium [extracellular space] ⇌ potassium [cytosol]

96. potassium proton antiporter irreversible (Kt3)
   H+ [extracellular space] + potassium [cytosol] → H+ [cytosol] + potassium [extracellular space]
   Genes: (411466.7.peg.1318 and 411466.7.peg.1319) or (411466.7.peg.979 and 411466.7.peg.981)

97. Zinc transport out via antiport (ZN2t4)
   H+ [extracellular space] + potassium [extracellular space] + Zinc [cytosol] ⇌ H+ [cytosol] + potassium [cytosol] + Zinc [extracellular space]
   Genes: 411466.7.peg.197

98. zinc transport via ABC system (ZNabc), EC 3.6.3.5
   ATP [cytosol] + H2O [cytosol] + Zinc [extracellular space] → ADP [cytosol] + H+ [cytosol] + phosphate [cytosol] + Zinc [cytosol]
   Genes: 411466.7.peg.1780 and 411466.7.peg.1781 and 411466.7.peg.1782 and 411466.7.peg.630 and 411466.7.peg.632

99. magnesium transport via ABC system (MG2abc), EC 3.6.3.2
   ATP [cytosol] + H2O [cytosol] + magnesium [extracellular space] → ADP [cytosol] + H+ [cytosol] + magnesium [cytosol] + phosphate [cytosol]

100. magnesium transport in/out via permease (no H+) (MGt5)
   magnesium [cytosol] ⇌ magnesium [extracellular space]
   Genes: 411466.7.peg.1922

101. D-ribose transport out via ABC system (RIBABCte)
   ATP [cytosol] + H2O [cytosol] + D-ribose [cytosol] → ADP [cytosol] + H+ [cytosol] + phosphate [cytosol] + D-ribose [extracellular space]
   Genes: (411466.7.peg.1079 and 411466.7.peg.1080) or 411466.7.peg.237 or (411466.7.peg.613 and 411466.7.peg.618 and 411466.7.peg.619 and 411466.7.peg.620)

102. D-ribose transport via ABC system (RIBabc), EC 3.6.3.17
   ATP [cytosol] + H2O [cytosol] + D-ribose [extracellular space] → ADP [cytosol] + H+ [cytosol] + phosphate [cytosol] + D-ribose [cytosol]
   Genes: (411466.7.peg.1079 and 411466.7.peg.1080) or 411466.7.peg.237 or (411466.7.peg.613 and 411466.7.peg.618 and 411466.7.peg.619 and 411466.7.peg.620)